A KEGG organism pathway
Organism: Mycosarcoma maydis (Eukaryotes > Fungi > Basidiomycetes > Ustilaginomycetes)
Projected from a reference pathway through KEGG orthologs, so not all of it need apply to this organism.
Only part of this genome's gene assignments is listed here.

Reactions
* 1D-myo-Inositol 3-phosphate => myo-Inositol. 1D-myo-Inositol 3-phosphate + H2O <=> myo-Inositol + Orthophosphate (R01187, EC 3.1.3.25). Catalysed by myo-inositol-1(or 4)-monophosphatase: UMAG_02750.
* myo-Inositol + CDP-diacylglycerol => 1-Phosphatidyl-D-myo-inositol. CDP-diacylglycerol + myo-Inositol <=> CMP + 1-Phosphatidyl-D-myo-inositol (R01802, EC 2.7.8.11). Catalysed by CDP-diacylglycerol--inositol 3-phosphatidyltransferase: UMAG_00624.
* 1-Phosphatidyl-D-myo-inositol => 1,2-Diacyl-sn-glycerol + Inositol 1-phosphate. 1-Phosphatidyl-D-myo-inositol + H2O <=> Inositol 1-phosphate + 1,2-Diacyl-sn-glycerol (R03332, EC 3.1.4.11). Catalysed by phosphatidylinositol phospholipase C, delta: UMAG_02982, UMAG_10263.
* Inositol 1-phosphate => myo-Inositol. Inositol 1-phosphate + H2O <=> myo-Inositol + Orthophosphate (R01185, EC 3.1.3.25). Catalysed by myo-inositol-1(or 4)-monophosphatase: UMAG_02750.
* Phosphatidate => CDP-diacylglycerol. CTP + Phosphatidate <=> Diphosphate + CDP-diacylglycerol (R01799, EC 2.7.7.41). Catalysed by phosphatidate cytidylyltransferase: UMAG_02266.
* 1-Phosphatidyl-D-myo-inositol => 1-Phosphatidyl-1D-myo-inositol 4-phosphate. ATP + 1-Phosphatidyl-D-myo-inositol <=> ADP + 1-Phosphatidyl-1D-myo-inositol 4-phosphate (R03361, EC 2.7.1.67). Catalysed by phosphatidylinositol 4-kinase A: UMAG_06103; phosphatidylinositol 4-kinase type 2: UMAG_12041; phosphatidylinositol 4-kinase B: UMAG_04931.
* 1-Phosphatidyl-1D-myo-inositol 4-phosphate => 1-Phosphatidyl-D-myo-inositol 4,5-bisphosphate. ATP + 1-Phosphatidyl-1D-myo-inositol 4-phosphate <=> ADP + 1-Phosphatidyl-D-myo-inositol 4,5-bisphosphate (R03469, EC 2.7.1.68). Catalysed by 1-phosphatidylinositol-4-phosphate 5-kinase: UMAG_03809.
* 1-Phosphatidyl-D-myo-inositol 4,5-bisphosphate => D-myo-Inositol 1,4,5-trisphosphate + 1,2-Diacyl-sn-glycerol. 1-Phosphatidyl-D-myo-inositol 4,5-bisphosphate + H2O <=> D-myo-Inositol 1,4,5-trisphosphate + 1,2-Diacyl-sn-glycerol (R03435, EC 3.1.4.11). Catalysed by phosphatidylinositol phospholipase C, delta: UMAG_02982, UMAG_10263.
* myo-Inositol 4-phosphate => myo-Inositol. myo-Inositol 4-phosphate + H2O <=> myo-Inositol + Orthophosphate (R01186, EC 3.1.3.25). Catalysed by myo-inositol-1(or 4)-monophosphatase: UMAG_02750.
* 1D-myo-Inositol 1,3,4,6-tetrakisphosphate => 1D-myo-Inositol 1,3,4,5,6-pentakisphosphate. ATP + 1D-myo-Inositol 1,3,4,6-tetrakisphosphate <=> ADP + 1D-myo-Inositol 1,3,4,5,6-pentakisphosphate (R03478, EC 2.7.1.140). Catalysed by inositol-polyphosphate multikinase: UMAG_04962.
* 1D-myo-Inositol 1,3,4,5,6-pentakisphosphate => Phytic acid. Phytic acid + ADP <=> 1D-myo-Inositol 1,3,4,5,6-pentakisphosphate + ATP (R05202, EC 2.7.1.158). Catalysed by inositol-pentakisphosphate 2-kinase: UMAG_05042.
* Phytic acid => 1-Diphosinositol pentakisphosphate. ATP + Phytic acid <=> ADP + 1-Diphosinositol pentakisphosphate (R05799, EC 2.7.4.24). Catalysed by inositol-hexakisphosphate/diphosphoinositol-pentakisphosphate 1-kinase: UMAG_06407.
* 1-Diphosinositol pentakisphosphate => 1D-myo-Inositol 1,5-bis(diphosphate) 2,3,4,6-tetrakisphosphate. ATP + 1-Diphosinositol pentakisphosphate <=> ADP + 1D-myo-Inositol 1,5-bis(diphosphate) 2,3,4,6-tetrakisphosphate (R10548, EC 2.7.4.21). Catalysed by inositol-hexakisphosphate 5-kinase: UMAG_00883.
* Phytic acid => 5-PP-InsP5. ATP + Phytic acid <=> ADP + 5-PP-InsP5 (R09087, EC 2.7.4.21). Catalysed by inositol-hexakisphosphate 5-kinase: UMAG_00883.
* 5-PP-InsP5 => 1D-myo-Inositol 1,5-bis(diphosphate) 2,3,4,6-tetrakisphosphate. ATP + 5-PP-InsP5 <=> ADP + 1D-myo-Inositol 1,5-bis(diphosphate) 2,3,4,6-tetrakisphosphate (R08964, EC 2.7.4.24). Catalysed by inositol-hexakisphosphate/diphosphoinositol-pentakisphosphate 1-kinase: UMAG_06407.
* 1D-myo-Inositol 1,3,4,5-tetrakisphosphate => 1D-myo-Inositol 1,3,4,5,6-pentakisphosphate. ATP + 1D-myo-Inositol 1,3,4,5-tetrakisphosphate <=> ADP + 1D-myo-Inositol 1,3,4,5,6-pentakisphosphate (R10953, EC 2.7.1.151). Catalysed by inositol-polyphosphate multikinase: UMAG_04962.
* D-myo-Inositol 1,4,5-trisphosphate => 1D-myo-Inositol 1,4,5,6-tetrakisphosphate. ATP + D-myo-Inositol 1,4,5-trisphosphate <=> ADP + 1D-myo-Inositol 1,4,5,6-tetrakisphosphate (R05800, EC 2.7.1.151). Catalysed by inositol-polyphosphate multikinase: UMAG_04962.
* 1D-myo-Inositol 1,4,5,6-tetrakisphosphate => 1D-myo-Inositol 1,3,4,5,6-pentakisphosphate. ATP + 1D-myo-Inositol 1,4,5,6-tetrakisphosphate <=> ADP + 1D-myo-Inositol 1,3,4,5,6-pentakisphosphate (R05801, EC 2.7.1.151). Catalysed by inositol-polyphosphate multikinase: UMAG_04962.
* 1-Phosphatidyl-D-myo-inositol 4,5-bisphosphate => 1-Phosphatidyl-1D-myo-inositol 4-phosphate. 1-Phosphatidyl-D-myo-inositol 4,5-bisphosphate + H2O <=> 1-Phosphatidyl-1D-myo-inositol 4-phosphate + Orthophosphate (R04404, EC 3.1.3.36). Catalysed by inositol polyphosphate 5-phosphatase INPP5B/F: UMAG_01879, UMAG_06317; synaptojanin: UMAG_02595.
* 1-Phosphatidyl-1D-myo-inositol 3-phosphate => 1-Phosphatidyl-D-myo-inositol. 1-Phosphatidyl-1D-myo-inositol 3-phosphate + H2O <=> 1-Phosphatidyl-D-myo-inositol + Orthophosphate (R03363, EC 3.1.3.67). Catalysed by phosphatidylinositol-3,4,5-trisphosphate 3-phosphatase and dual-specificity protein phosphatase PTEN: UMAG_03760.
* 1-Phosphatidyl-D-myo-inositol => 1-Phosphatidyl-1D-myo-inositol 3-phosphate. ATP + 1-Phosphatidyl-D-myo-inositol <=> ADP + 1-Phosphatidyl-1D-myo-inositol 3-phosphate (R03362, EC 2.7.1.137). Catalysed by phosphatidylinositol 3-kinase: UMAG_00453.
* 1-Phosphatidyl-1D-myo-inositol 3-phosphate => 1-Phosphatidyl-1D-myo-inositol 3,5-bisphosphate. ATP + 1-Phosphatidyl-1D-myo-inositol 3-phosphate <=> ADP + 1-Phosphatidyl-1D-myo-inositol 3,5-bisphosphate (R05802, EC 2.7.1.150). Catalysed by 1-phosphatidylinositol-3-phosphate 5-kinase: UMAG_06239, UMAG_10465.
* 1-Phosphatidyl-1D-myo-inositol 3,5-bisphosphate => 1-Phosphatidyl-1D-myo-inositol 5-phosphate. 1-Phosphatidyl-1D-myo-inositol 3,5-bisphosphate + H2O <=> 1-Phosphatidyl-1D-myo-inositol 5-phosphate + Orthophosphate (R10928, EC 3.1.3.95). Catalysed by myotubularin-related protein 6/7/8: UMAG_05646.
* Phosphatidylinositol-3,4,5-trisphosphate => 1-Phosphatidyl-D-myo-inositol 4,5-bisphosphate. Phosphatidylinositol-3,4,5-trisphosphate + H2O <=> 1-Phosphatidyl-D-myo-inositol 4,5-bisphosphate + Orthophosphate (R04513, EC 3.1.3.67). Catalysed by phosphatidylinositol-3,4,5-trisphosphate 3-phosphatase and dual-specificity protein phosphatase PTEN: UMAG_03760.
* Phosphatidylinositol-3,4,5-trisphosphate => 1-Phosphatidyl-1D-myo-inositol 3,4-bisphosphate. Phosphatidylinositol-3,4,5-trisphosphate + H2O <=> 1-Phosphatidyl-1D-myo-inositol 3,4-bisphosphate + Orthophosphate (R09827, EC 3.1.3.36). Catalysed by inositol polyphosphate 5-phosphatase INPP5B/F: UMAG_01879, UMAG_06317; synaptojanin: UMAG_02595.
* 1-Phosphatidyl-1D-myo-inositol 4-phosphate => 1,2-Diacyl-sn-glycerol + 1D-myo-Inositol 1,4-bisphosphate. 1-Phosphatidyl-1D-myo-inositol 4-phosphate + H2O <=> 1D-myo-Inositol 1,4-bisphosphate + 1,2-Diacyl-sn-glycerol (R10952, EC 3.1.4.11). Catalysed by phosphatidylinositol phospholipase C, delta: UMAG_02982, UMAG_10263.
* 1-Phosphatidyl-D-myo-inositol => 1-Phosphatidyl-1D-myo-inositol 5-phosphate. ATP + 1-Phosphatidyl-D-myo-inositol <=> ADP + 1-Phosphatidyl-1D-myo-inositol 5-phosphate (R10951, EC 2.7.1.150). Catalysed by 1-phosphatidylinositol-3-phosphate 5-kinase: UMAG_06239, UMAG_10465.

Other genes on the map
* UMAG_03910: putative calmodulin [K02183]
* UMAG_11848: putative Myosin regulatory light chain cdc4 [K02183]
* UMAG_15023: putative protein kinase C [K02677; EC 2.7.11.13]

The pathway described above: Phosphatidylinositol signaling system - Mycosarcoma maydis
KEGG pathway uma04070
Class: Environmental Information Processing > Signal transduction
